A KEGG organism pathway
Organism: Chitinophaga filiformis (Prokaryotes > Bacteria > Bacteroidota > Chitinophaga)
Genes are placed on KEGG's reference pathway by orthology. The organism may not use every step.

[Reaction sequence 1]
1) 5-Phospho-alpha-D-ribose 1-diphosphate + L-Glutamine => 5-Phosphoribosylamine. 5-Phosphoribosylamine + Diphosphate + L-Glutamate <=> L-Glutamine + 5-Phospho-alpha-D-ribose 1-diphosphate + H2O (R01072, EC 2.4.2.14). Catalysed by amidophosphoribosyltransferase: MYF79_03285.
2) 5-Phosphoribosylamine => 5'-Phosphoribosylglycinamide. ATP + 5-Phosphoribosylamine + Glycine <=> ADP + Orthophosphate + 5'-Phosphoribosylglycinamide (R04144, EC 6.3.4.13). Catalysed by phosphoribosylamine---glycine ligase: purD (MYF79_01060).
3) 5'-Phosphoribosylglycinamide => 5'-Phosphoribosyl-N-formylglycinamide. 10-Formyltetrahydrofolate + 5'-Phosphoribosylglycinamide <=> Tetrahydrofolate + 5'-Phosphoribosyl-N-formylglycinamide (R04325, EC 2.1.2.2). Catalysed by phosphoribosylglycinamide formyltransferase 1: purN (MYF79_02725).
4) 5'-Phosphoribosyl-N-formylglycinamide => 2-(Formamido)-N1-(5'-phosphoribosyl)acetamidine. ATP + 5'-Phosphoribosyl-N-formylglycinamide + L-Glutamine + H2O <=> ADP + Orthophosphate + 2-(Formamido)-N1-(5'-phosphoribosyl)acetamidine + L-Glutamate (R04463, EC 6.3.5.3). Catalysed by phosphoribosylformylglycinamidine synthase subunit PurS: purS (MYF79_30330); phosphoribosylformylglycinamidine synthase subunit PurQ / glutaminase: purQ (MYF79_30835); phosphoribosylformylglycinamidine synthase subunit PurL: purL (MYF79_08380).
5) 2-(Formamido)-N1-(5'-phosphoribosyl)acetamidine => Aminoimidazole ribotide. ATP + 2-(Formamido)-N1-(5'-phosphoribosyl)acetamidine <=> ADP + Orthophosphate + Aminoimidazole ribotide (R04208, EC 6.3.3.1). Catalysed by phosphoribosylformylglycinamidine cyclo-ligase: MYF79_28530.
6) Aminoimidazole ribotide => 5-Carboxyamino-1-(5-phospho-D-ribosyl)imidazole. ATP + Aminoimidazole ribotide + HCO3- <=> ADP + Orthophosphate + 5-Carboxyamino-1-(5-phospho-D-ribosyl)imidazole (R07404, EC 6.3.4.18). Catalysed by 5-(carboxyamino)imidazole ribonucleotide synthase: MYF79_12565.
7) 5-Carboxyamino-1-(5-phospho-D-ribosyl)imidazole <=> 1-(5-Phospho-D-ribosyl)-5-amino-4-imidazolecarboxylate (R07405, EC 5.4.99.18). Catalysed by 5-(carboxyamino)imidazole ribonucleotide mutase: purE (MYF79_12570).
8) 1-(5-Phospho-D-ribosyl)-5-amino-4-imidazolecarboxylate <=> 1-(5'-Phosphoribosyl)-5-amino-4-(N-succinocarboxamide)-imidazole. ATP + 1-(5-Phospho-D-ribosyl)-5-amino-4-imidazolecarboxylate + L-Aspartate <=> ADP + Orthophosphate + 1-(5'-Phosphoribosyl)-5-amino-4-(N-succinocarboxamide)-imidazole (R04591, EC 6.3.2.6). Catalysed by phosphoribosylaminoimidazole-succinocarboxamide synthase: MYF79_22840.
9) 1-(5'-Phosphoribosyl)-5-amino-4-(N-succinocarboxamide)-imidazole <=> 1-(5'-Phosphoribosyl)-5-amino-4-imidazolecarboxamide. 1-(5'-Phosphoribosyl)-5-amino-4-(N-succinocarboxamide)-imidazole <=> Fumarate + 1-(5'-Phosphoribosyl)-5-amino-4-imidazolecarboxamide (R04559, EC 4.3.2.2). Catalysed by adenylosuccinate lyase: purB (MYF79_18315).
10) 1-(5'-Phosphoribosyl)-5-amino-4-imidazolecarboxamide => 1-(5'-Phosphoribosyl)-5-formamido-4-imidazolecarboxamide. 10-Formyltetrahydrofolate + 1-(5'-Phosphoribosyl)-5-amino-4-imidazolecarboxamide <=> Tetrahydrofolate + 1-(5'-Phosphoribosyl)-5-formamido-4-imidazolecarboxamide (R04560, EC 2.1.2.3). Catalysed by phosphoribosylaminoimidazolecarboxamide formyltransferase / IMP cyclohydrolase: purH (MYF79_04630).
11) 1-(5'-Phosphoribosyl)-5-formamido-4-imidazolecarboxamide <=> IMP. IMP + H2O <=> 1-(5'-Phosphoribosyl)-5-formamido-4-imidazolecarboxamide (R01127, EC 3.5.4.10). Catalysed by phosphoribosylaminoimidazolecarboxamide formyltransferase / IMP cyclohydrolase: purH.

[Reaction sequence 2]
1) IMP => Xanthosine 5'-phosphate. IMP + NAD+ + H2O <=> Xanthosine 5'-phosphate + NADH + H+ (R01130, EC 1.1.1.205). Catalysed by IMP dehydrogenase: guaB (MYF79_30385).
2) Xanthosine 5'-phosphate => GMP. ATP + Xanthosine 5'-phosphate + Ammonia <=> AMP + Diphosphate + GMP (R01230, EC 6.3.5.2). Catalysed by GMP synthase (glutamine-hydrolysing): guaA (MYF79_29975). Alternatively: ATP + Xanthosine 5'-phosphate + L-Glutamine + H2O <=> AMP + Diphosphate + GMP + L-Glutamate (R01231, EC 6.3.5.2). Catalysed by GMP synthase (glutamine-hydrolysing): guaA.
3) GMP <=> GDP. ATP + GMP <=> ADP + GDP (R00332, EC 2.7.4.8). Catalysed by guanylate kinase: gmk (MYF79_05050).
4) GDP <=> GTP. ATP + GDP <=> ADP + GTP (R00330, EC 2.7.4.6). Catalysed by nucleoside-diphosphate kinase: MYF79_22710.

[Reaction sequence 3]
1) IMP => N6-(1,2-Dicarboxyethyl)-AMP. GTP + IMP + L-Aspartate <=> GDP + Orthophosphate + N6-(1,2-Dicarboxyethyl)-AMP (R01135, EC 6.3.4.4). Catalysed by adenylosuccinate synthase: MYF79_30925.
2) N6-(1,2-Dicarboxyethyl)-AMP => AMP. N6-(1,2-Dicarboxyethyl)-AMP <=> Fumarate + AMP (R01083, EC 4.3.2.2). Catalysed by adenylosuccinate lyase: purB.
3) AMP <=> ADP. ATP + AMP <=> 2 ADP (R00127, EC 2.7.4.3). Catalysed by adenylate kinase: MYF79_04175.
4) ADP <=> ATP. ATP + NDP <=> ADP + Nucleoside triphosphate (R00331, EC 2.7.4.6). Catalysed by nucleoside-diphosphate kinase: MYF79_22710.

[Reaction sequence 4]
1) ADP => dADP. dADP + Thioredoxin disulfide + H2O <=> Thioredoxin + ADP (R02017, EC 1.17.4.1). Catalysed by ribonucleoside-diphosphate reductase alpha chain: MYF79_09825; ribonucleoside-diphosphate reductase beta chain: MYF79_09830.
2) dADP <=> dATP. ATP + dADP <=> ADP + dATP (R01137, EC 2.7.4.6). Catalysed by nucleoside-diphosphate kinase: MYF79_22710.
3) New starting compound: GDP => dGDP. dGDP + Thioredoxin disulfide + H2O <=> GDP + Thioredoxin (R02019, EC 1.17.4.1). Catalysed by ribonucleoside-diphosphate reductase alpha chain: MYF79_09825; ribonucleoside-diphosphate reductase beta chain: MYF79_09830.
4) dGDP <=> dGTP. ATP + dGDP <=> ADP + dGTP (R01857, EC 2.7.4.6). Catalysed by nucleoside-diphosphate kinase: MYF79_22710.
5) New starting compound: CDP => dCDP. dCDP + Thioredoxin disulfide + H2O <=> Thioredoxin + CDP (R02024, EC 1.17.4.1). Catalysed by ribonucleoside-diphosphate reductase alpha chain: MYF79_09825; ribonucleoside-diphosphate reductase beta chain: MYF79_09830.
6) dCDP => dCTP. ATP + dCDP <=> ADP + dCTP (R02326, EC 2.7.4.6). Catalysed by nucleoside-diphosphate kinase: MYF79_22710.
7) New starting compound: UDP => dUDP. dUDP + Thioredoxin disulfide + H2O <=> Thioredoxin + UDP (R02018, EC 1.17.4.1). Catalysed by ribonucleoside-diphosphate reductase alpha chain: MYF79_09825; ribonucleoside-diphosphate reductase beta chain: MYF79_09830.
8) dUDP => dUTP. ATP + dUDP <=> ADP + dUTP (R02331, EC 2.7.4.6). Catalysed by nucleoside-diphosphate kinase: MYF79_22710.

[Reaction sequence 5]
1) GMP => Guanosine. GMP + H2O <=> Guanosine + Orthophosphate (R01227, EC 3.1.3.5). Catalysed by 5'/3'-nucleotidase: surE (MYF79_30965), surE (MYF79_10680).
2) Guanosine <=> Guanine. Guanosine + Orthophosphate <=> Guanine + alpha-D-Ribose 1-phosphate (R02147, EC 2.4.2.1). Catalysed by purine-nucleoside phosphorylase: MYF79_28925, MYF79_32095.
3) Guanine => Xanthine. Guanine + H2O <=> Xanthine + Ammonia (R01676, EC 3.5.4.3). Catalysed by guanine deaminase: MYF79_18145.
4) Xanthine => Urate. Xanthine + NAD+ + H2O <=> Urate + NADH + H+ (R02103, EC 1.17.1.4). Catalysed by xanthine dehydrogenase YagR molybdenum-binding subunit: MYF79_10720; xanthine dehydrogenase YagS FAD-binding subunit: MYF79_10715; xanthine dehydrogenase small subunit: MYF79_29530; xanthine dehydrogenase large subunit: MYF79_29535; xanthine dehydrogenase YagT iron-sulfur-binding subunit: MYF79_10710.

[Reaction sequence 6 (genes listed for only part of it)]
1) Xanthine => Urate. Reaction R02103 (MYF79_10720, MYF79_10715, MYF79_29530, MYF79_29535, MYF79_10710), as in step 4 of reaction sequence 5.
2) Urate => 5-Hydroxyisourate. Urate + Oxygen + H2O <=> 5-Hydroxyisourate + Hydrogen peroxide (R02106, EC 1.7.3.3). Catalysed by urate oxidase: pucL (MYF79_29545).
3) 5-Hydroxyisourate => 5-Hydroxy-2-oxo-4-ureido-2,5-dihydro-1H-imidazole-5-carboxylate. 5-Hydroxyisourate + H2O <=> 5-Hydroxy-2-oxo-4-ureido-2,5-dihydro-1H-imidazole-5-carboxylate (R06601, EC 3.5.2.17). Catalysed by 5-hydroxyisourate hydrolase: uraH (MYF79_29570).
4) 5-Hydroxy-2-oxo-4-ureido-2,5-dihydro-1H-imidazole-5-carboxylate => (S)-Allantoin. 5-Hydroxy-2-oxo-4-ureido-2,5-dihydro-1H-imidazole-5-carboxylate <=> (S)-Allantoin + CO2 (R06604, EC 4.1.1.97). Catalysed by 2-oxo-4-hydroxy-4-carboxy-5-ureidoimidazoline decarboxylase: uraD (MYF79_29565).
5) (S)-Allantoin <=> Allantoate. (S)-Allantoin + H2O <=> Allantoate (R02425, EC 3.5.2.5). Catalysed by allantoinase: allB (MYF79_29550).
6) Allantoate <=> Urea. Reaction R02422. No gene is listed for this step.

[Reaction sequence 7 (genes listed for only part of it)]
1) AMP => IMP. Reaction R00181. No gene is listed for this step.
2) IMP => Inosine. IMP + H2O <=> Inosine + Orthophosphate (R01126, EC 3.1.3.5). Catalysed by 5'/3'-nucleotidase: surE.
3) From the substrate of step 1: AMP => Adenosine. AMP + H2O <=> Adenosine + Orthophosphate (R00183, EC 3.1.3.5). Catalysed by 5'/3'-nucleotidase: surE.
4) Adenosine => Inosine. Reaction R01560. No gene is listed for this step.
5) Inosine <=> Hypoxanthine. Inosine + Orthophosphate <=> Hypoxanthine + alpha-D-Ribose 1-phosphate (R01863, EC 2.4.2.1). Catalysed by purine-nucleoside phosphorylase: MYF79_28925, MYF79_32095.
6) Hypoxanthine => Xanthine. Hypoxanthine + NAD+ + H2O <=> Xanthine + NADH + H+ (R01768, EC 1.17.1.4). Catalysed by xanthine dehydrogenase YagR molybdenum-binding subunit: MYF79_10720; xanthine dehydrogenase YagS FAD-binding subunit: MYF79_10715; xanthine dehydrogenase small subunit: MYF79_29530; xanthine dehydrogenase large subunit: MYF79_29535; xanthine dehydrogenase YagT iron-sulfur-binding subunit: MYF79_10710.
7) Xanthine => Urate. Reaction R02103 (MYF79_10720, MYF79_10715, MYF79_29530, MYF79_29535, MYF79_10710), as in step 4 of reaction sequence 5.

[Further reactions]
* D-Ribose 5-phosphate => 5-Phospho-alpha-D-ribose 1-diphosphate. ATP + D-Ribose 5-phosphate <=> AMP + 5-Phospho-alpha-D-ribose 1-diphosphate (R01049, EC 2.7.6.1). Catalysed by ribose-phosphate pyrophosphokinase: prs (MYF79_01910), MYF79_07695.
* AMP => Adenine. AMP + H2O <=> Adenine + D-Ribose 5-phosphate (R00182, EC 3.2.2.4). Catalysed by AMP nucleosidase: MYF79_07665.
* Adenine => Hypoxanthine. Adenine + H2O <=> Hypoxanthine + Ammonia (R01244, EC 3.5.4.2). Catalysed by adenine deaminase: ade (MYF79_06020).
* Hypoxanthine => IMP. IMP + Diphosphate <=> Hypoxanthine + 5-Phospho-alpha-D-ribose 1-diphosphate (R01132, EC 2.4.2.8). Catalysed by hypoxanthine phosphoribosyltransferase: hpt (MYF79_30235).
* Adenine <=> Deoxyadenosine. Deoxyadenosine + Orthophosphate <=> Adenine + 2-Deoxy-D-ribose 1-phosphate (R02557, EC 2.4.2.1). Catalysed by purine-nucleoside phosphorylase: MYF79_28925, MYF79_32095.
* Deoxyadenosine => dAMP. ATP + Deoxyadenosine <=> ADP + dAMP (R02089, EC 2.7.1.76). Catalysed by deoxyadenosine/deoxycytidine kinase: MYF79_30110.
* dAMP <=> dADP. ATP + dAMP <=> ADP + dADP (R01547, EC 2.7.4.3). Catalysed by adenylate kinase: MYF79_04175.
* dAMP <=> Deoxyadenosine. dAMP + H2O <=> Deoxyadenosine + Orthophosphate (R02088, EC 3.1.3.5). Catalysed by 5'/3'-nucleotidase: surE.
* Deoxyinosine <=> Hypoxanthine. Deoxyinosine + Orthophosphate <=> Hypoxanthine + 2-Deoxy-D-ribose 1-phosphate (R02748, EC 2.4.2.1). Catalysed by purine-nucleoside phosphorylase: MYF79_28925, MYF79_32095.
* Adenosine <=> Adenine. Adenosine + Orthophosphate <=> Adenine + alpha-D-Ribose 1-phosphate (R01561, EC 2.4.2.1). Catalysed by purine-nucleoside phosphorylase: MYF79_28925, MYF79_32095.
* Xanthine => Xanthosine 5'-phosphate. Xanthosine 5'-phosphate + Diphosphate <=> Xanthine + 5-Phospho-alpha-D-ribose 1-diphosphate (R02142, EC 2.4.2.8). Catalysed by hypoxanthine phosphoribosyltransferase: hpt.
* Xanthosine 5'-phosphate => Xanthosine. Xanthosine 5'-phosphate + H2O <=> Xanthosine + Orthophosphate (R02719, EC 3.1.3.5). Catalysed by 5'/3'-nucleotidase: surE.
* Xanthosine <=> Xanthine. Xanthosine + Orthophosphate <=> Xanthine + alpha-D-Ribose 1-phosphate (R02297, EC 2.4.2.1). Catalysed by purine-nucleoside phosphorylase: MYF79_28925, MYF79_32095.
* Allantoate => (S)-Ureidoglycine. Allantoate + H2O <=> (S)-Ureidoglycine + Ammonia + CO2 (R02423, EC 3.5.3.9). Catalysed by allantoate deiminase: MYF79_29555.
* (S)-Ureidoglycine => (S)-Ureidoglycolate. (S)-Ureidoglycine + H2O <=> (S)-Ureidoglycolate + Ammonia (R05554, EC 3.5.3.26). Catalysed by (S)-ureidoglycine aminohydrolase: allE (MYF79_29560).
* Urea => HCO3- + Ammonia. Urea + 2 H2O <=> HCO3- + 2 Ammonia (R13420, EC 3.5.1.5). Catalysed by urease subunit alpha: ureC (MYF79_07395); urease subunit beta: ureB (MYF79_07390); urease subunit gamma: ureA (MYF79_07385).
* ATP => 3',5'-Cyclic AMP. ATP <=> 3',5'-Cyclic AMP + Diphosphate (R00089, EC 4.6.1.1). Catalysed by adenylate cyclase: MYF79_21010.
* ATP => dATP. ATP + Formate <=> dATP + CO2 + H2O (R11634, EC 1.1.98.6). Catalysed by ribonucleoside-triphosphate reductase (formate): MYF79_13465.
* Guanine => GMP. GMP + Diphosphate <=> Guanine + 5-Phospho-alpha-D-ribose 1-diphosphate (R01229, EC 2.4.2.8). Catalysed by hypoxanthine phosphoribosyltransferase: hpt.
* dGTP => dGMP. dGTP + H2O <=> dGMP + Diphosphate (R01855, EC 3.6.1.-). Catalysed by XTP/dITP diphosphohydrolase: rdgB (MYF79_08075).
* dGMP <=> Deoxyguanosine. dGMP + H2O <=> Deoxyguanosine + Orthophosphate (R01968, EC 3.1.3.5). Catalysed by 5'/3'-nucleotidase: surE.
* dGMP <=> dGDP. ATP + dGMP <=> ADP + dGDP (R02090, EC 2.7.4.8). Catalysed by guanylate kinase: gmk.
* N6-Succino-2-amino-2'-deoxyadenylate => dZMP. N6-Succino-2-amino-2'-deoxyadenylate <=> dZMP + Fumarate (R12851, EC 4.3.2.2). Catalysed by adenylosuccinate lyase: purB.
* dZMP => dZDP. dZMP + ATP <=> dZDP + ADP (R12852, EC 2.7.4.8). Catalysed by guanylate kinase: gmk.
* dZDP => dZTP. dZDP + ATP <=> dZTP + ADP (R12853, EC 2.7.4.6). Catalysed by nucleoside-diphosphate kinase: MYF79_22710.
* Deoxyguanosine <=> Guanine. Deoxyguanosine + Orthophosphate <=> Guanine + 2-Deoxy-D-ribose 1-phosphate (R01969, EC 2.4.2.1). Catalysed by purine-nucleoside phosphorylase: MYF79_28925, MYF79_32095.
* dGTP => Deoxyguanosine. dGTP + H2O <=> Deoxyguanosine + Triphosphate (R01856, EC 3.1.5.1). Catalysed by dGTPase: dgt (MYF79_13710).
* GTP => Guanosine 3'-diphosphate 5'-triphosphate. ATP + GTP <=> AMP + Guanosine 3'-diphosphate 5'-triphosphate (R00429, EC 2.7.6.5). Catalysed by GTP diphosphokinase / guanosine-3',5'-bis(diphosphate) 3'-diphosphatase: MYF79_30930.
* Guanosine 3'-diphosphate 5'-triphosphate <=> Guanosine 3',5'-bis(diphosphate). Guanosine 3'-diphosphate 5'-triphosphate + H2O <=> Guanosine 3',5'-bis(diphosphate) + Orthophosphate (R03409, EC 3.6.1.11, 3.6.1.40). Catalysed by exopolyphosphatase / guanosine-5'-triphosphate,3'-diphosphate pyrophosphatase: MYF79_19465.
* Guanosine 3',5'-bis(diphosphate) <=> GDP. Guanosine 3',5'-bis(diphosphate) + H2O <=> GDP + Diphosphate (R00336, EC 3.1.7.2). Catalysed by GTP diphosphokinase / guanosine-3',5'-bis(diphosphate) 3'-diphosphatase: MYF79_30930.
* GTP => 3',5'-Cyclic GMP. GTP <=> 3',5'-Cyclic GMP + Diphosphate (R00434, EC 4.6.1.1). Catalysed by adenylate cyclase: MYF79_21010.
* GTP => dGTP. GTP + Formate <=> dGTP + CO2 + H2O (R11633, EC 1.1.98.6). Catalysed by ribonucleoside-triphosphate reductase (formate): MYF79_13465.
* IDP <=> ITP. ATP + IDP <=> ADP + ITP (R00722, EC 2.7.4.6). Catalysed by nucleoside-diphosphate kinase: MYF79_22710.
* ITP => IMP. ITP + H2O <=> IMP + Diphosphate (R00720, EC 3.6.1.66). Catalysed by XTP/dITP diphosphohydrolase: rdgB.
* ADP-ribose => D-Ribose 5-phosphate. ADP-ribose + H2O <=> AMP + D-Ribose 5-phosphate (R01054, EC 3.6.1.13, 3.6.1.-). Catalysed by ADP-ribose diphosphatase: MYF79_22385.
* alpha-D-Ribose 1-phosphate <=> D-Ribose 5-phosphate (R01057, EC 5.4.2.2). Catalysed by phosphoglucomutase: MYF79_25495.
* XTP => Xanthosine 5'-phosphate. XTP + H2O <=> Xanthosine 5'-phosphate + Diphosphate (R02720, EC 3.6.1.66). Catalysed by XTP/dITP diphosphohydrolase: rdgB.
* dIDP <=> dITP. ATP + dIDP <=> ADP + dITP (R03530, EC 2.7.4.6). Catalysed by nucleoside-diphosphate kinase: MYF79_22710.
* dITP => 2'-Deoxyinosine 5'-phosphate. dITP + H2O <=> 2'-Deoxyinosine 5'-phosphate + Diphosphate (R03531, EC 3.6.1.66). Catalysed by XTP/dITP diphosphohydrolase: rdgB.
* 3'-AMP => Adenosine. 3'-AMP + H2O <=> Adenosine + Orthophosphate (R01562, EC 3.1.3.6). Catalysed by 5'/3'-nucleotidase: surE.
* Guanosine 3'-phosphate => Guanosine. Guanosine 3'-phosphate + H2O <=> Guanosine + Orthophosphate (R02148, EC 3.1.3.6). Catalysed by 5'/3'-nucleotidase: surE.
* Sulfate => Adenylyl sulfate. ATP + Sulfate <=> Diphosphate + Adenylyl sulfate (R00529, EC 2.7.7.4). Catalysed by sulfate adenylyltransferase subunit 1: MYF79_10090; sulfate adenylyltransferase subunit 2: MYF79_10095.
* Adenylyl sulfate => 3'-Phosphoadenylyl sulfate. ATP + Adenylyl sulfate <=> ADP + 3'-Phosphoadenylyl sulfate (R00509, EC 2.7.1.25). Catalysed by adenylylsulfate kinase: cysC (MYF79_17860), cysC (MYF79_25605), cysC (MYF79_28100).

This pathway is Purine metabolism - Chitinophaga filiformis.
KEGG pathway cfil00230
Class: Metabolism > Nucleotide metabolism

[Modules complete in this genome]
* De novo purine biosynthesis, PRPP + glutamine => IMP (M00048)
* Adenine ribonucleotide biosynthesis, IMP => ADP,ATP (M00049)
* Guanine ribonucleotide biosynthesis, IMP => GDP,GTP (M00050)
* Deoxyribonucleotide biosynthesis, ADP/GDP/CDP/UDP => dATP/dGTP/dCTP/dUTP (M00053)
* PRPP biosynthesis, ribose-5P => PRPP (M00005)
* Guanine ribonucleotide degradation, GMP => Urate (M00959)
